Pathway: Carbapenem biosynthesis - Thiomicrospira aerophila
KEGG pathway tao00332
Organism: Thiomicrospira aerophila (Prokaryotes > Bacteria > other Gammaproteobacteria > Thiomicrospira)
Projected from a reference pathway through KEGG orthologs, so not all of it need apply to this organism.
Class: Metabolism > Biosynthesis of other secondary metabolites

Carbapenems are broad-spectrum beta-lactam antibiotics, which are often considered as the antibiotics of last resort. A naturally occurring carbapenem, thienamycin, was first discovered in Streptomyces cattleya. This diagram shows how a simple carbapenem, carbapenem-3-carboxylate, is synthesized from malonyl-CoA and pyrroline-5-carboxylate. For structurally complex carbapenems, such as thienamycin, olivanic acid, epi-thienamycin and carbapenems of the OA-6129 group, uncertainty remains about the mechanism and timing for the inversion of the C-5 carbapenam bridgehead, the desaturation of the C-2/C-3 bond and the attachment of the C-2 and C-6 side chains.

## Reactions
* L-Glutamate => L-Glutamyl 5-phosphate. ATP + L-Glutamate <=> ADP + L-Glutamyl 5-phosphate (R00239, EC 2.7.2.11). Catalysed by glutamate 5-kinase: THIAE_01025.
* L-Glutamyl 5-phosphate => L-Glutamate 5-semialdehyde. L-Glutamate 5-semialdehyde + Orthophosphate + NADP+ <=> L-Glutamyl 5-phosphate + NADPH + H+ (R03313, EC 1.2.1.41). Catalysed by glutamate-5-semialdehyde dehydrogenase: proA (THIAE_08840).

## Compounds on the reference map, across all species
CoA; L-Glutamate; Malonyl-CoA; L-Cysteine; L-Proline; Pantetheine; Pantetheine 4'-phosphate; L-Glutamate 5-semialdehyde; L-Glutamyl 5-phosphate; (S)-1-Pyrroline-5-carboxylate; Thienamycin; (5R)-Carbapen-2-em-3-carboxylate; Epithienamycin E; (2S,5S)-trans-Carboxymethylproline; (3S,5S)-Carbapenam-3-carboxylic acid; 8-Dehydroxythienamycin; Northienamycin; OA-6129 B1; OA-6129 B2; N-Acetylthienamycin; Epithienamycin F; OA-6129 A; OA-6129 C; MM 4550; Deacetylepithienamycin F; C20817; C20818; C20819; 2,3-Dihydrothienamycin; C20821; C20822; C20823

## Related pathways
* Arginine and proline metabolism
